2-dehydro-3-deoxy-D-gluconate degradation in Pantoea latae

Class: Carbohydrate acid metabolism. Proteins placed by automatic annotation (unreviewed entries).

Sub-pathway: D-glyceraldehyde 3-phosphate and pyruvate from 2-dehydro-3-deoxy-D-gluconate
Step 2 of 2: 2-dehydro-3-deoxy-phosphogluconate aldolase (EC 4.1.2.14); 2-dehydro-3-deoxy-phosphogluconate/2-dehydro-3-deoxy-6-phosphogalactonate aldolase (EC 4.1.2.55). Genes: B2J69_22935 (A0A1V9D7U8)
  2-dehydro-3-deoxy-6-phospho-D-gluconate = D-glyceraldehyde 3-phosphate + pyruvate [RHEA:17089]
